Oxidative Phosphorylation in Devosia enhydra ATCC 23634
Subsystem of EMBL GEMs Devosia enhydra ATCC 23634, a genome-scale metabolic model of Devosia enhydra ATCC 23634. It holds 21 reactions and 23 genes.
The model file names no subsystems; reactions are grouped by the subsystem or pathway that their identifiers have in BiGG, VMH, KEGG or MetaCyc, so a group may be only a fragment of its pathway.

- ATP [cytosol] + H2O [cytosol] + Calcium [extracellular space] -> ADP [cytosol] + Calcium [cytosol] + H+ [cytosol] + Phosphate [cytosol]. Calcium transport via ABC system (EC 3.6.3.8), no gene assigned.
- 2 H+ [cytosol] + 0.5 O2 [cytosol] + Ubiquinol-8 [cytosol] -> H2O [cytosol] + Ubiquinone-8 [cytosol] + 2 H+ [extracellular space]. Cytochrome oxidase bd (ubiquinol-8: 2 protons), encoded by WP_072346444.1 and WP_072346943.1.
- 2 H+ [cytosol] + 0.5 O2 [cytosol] + Ubiquinol-8 [cytosol] -> H2O [cytosol] + Ubiquinone-8 [cytosol] + 2 H+ [periplasm]. Cytochrome oxidase bd (ubiquinol-8: 2 protons) (periplasm), encoded by (WP_072341367.1 and WP_084603190.1) or (WP_072346444.1 and WP_072346943.1).
- Formate [cytosol] + 3 H+ [cytosol] + Ubiquinone-8 [cytosol] -> CO2 [cytosol] + Ubiquinol-8 [cytosol] + 2 H+ [extracellular space]. Formate dehydrogenase (quinone-8: 2 protons) (EC 1.2.2.1), no gene assigned.
- Glycerol 3-phosphate + Ubiquinone-8 -> Dihydroxyacetone phosphate + Ubiquinol-8 in the cytosol. Glycerol-3-phosphate dehydrogenase (ubiquinone-8), encoded by WP_072345600.1.
- Ubiquinone-8 [cytosol] + D-Glucose [extracellular space] + H2O [extracellular space] -> Ubiquinol-8 [cytosol] + D-Gluconate [extracellular space] + H+ [extracellular space]. Glucose dehydrogenase (ubiquinone-8 as acceptor), encoded by WP_072345761.1.
- Ubiquinone-8 [cytosol] + D-Glucose [periplasm] + H2O [periplasm] -> Ubiquinol-8 [cytosol] + D-Gluconate [periplasm] + H+ [periplasm]. Glucose dehydrogenase (ubiquinone-8 as acceptor) (periplasm), encoded by WP_072345761.1 or WP_084603377.1.
- L-Lactate + Ubiquinone-8 -> Pyruvate + Ubiquinol-8 in the cytosol. L-Lactate dehydrogenase (ubiquinone) (EC 1.1.2.3), encoded by WP_072346489.1.
- H+ + Nicotinamide adenine dinucleotide - reduced + Ubiquinone-8 -> Nicotinamide adenine dinucleotide + Ubiquinol-8 in the cytosol. NADH dehydrogenase (ubiquinone-8 ), encoded by WP_072338420.1 or WP_072339823.1.
- 2-Demethylmenaquinone 8 + H+ + Nicotinamide adenine dinucleotide - reduced -> 2-Demethylmenaquinol 8 + Nicotinamide adenine dinucleotide in the cytosol. NADH dehydrogenase (demethylmenaquinone-8 & 0 protons), encoded by WP_072338420.1.
- H+ + Nicotinamide adenine dinucleotide phosphate - reduced + Ubiquinone-8 -> Nicotinamide adenine dinucleotide phosphate + Ubiquinol-8 in the cytosol. NADPH Quinone Reductase (Ubiquinone-8), encoded by WP_072339278.1.
- Nicotinamide adenine dinucleotide + Nicotinamide adenine dinucleotide phosphate - reduced -> Nicotinamide adenine dinucleotide - reduced + Nicotinamide adenine dinucleotide phosphate in the cytosol. NAD transhydrogenase (EC 1.6.1.3), encoded by WP_072341819.1 and WP_072341822.1.
- H+ + Nicotinamide adenine dinucleotide phosphate - reduced + Ubiquinone -> Nicotinamide adenine dinucleotide phosphate + Ubiquinol in the cytosol. QRr, encoded by WP_072339117.1.
- Nicotinamide adenine dinucleotide - reduced [cytosol] + Nicotinamide adenine dinucleotide phosphate [cytosol] + 2 H+ [extracellular space] -> 2 H+ [cytosol] + Nicotinamide adenine dinucleotide [cytosol] + Nicotinamide adenine dinucleotide phosphate - reduced [cytosol]. NAD(P) transhydrogenase (EC 1.6.1.1), encoded by WP_072341819.1 and WP_072341822.1.
- Nicotinamide adenine dinucleotide - reduced [cytosol] + Nicotinamide adenine dinucleotide phosphate [cytosol] + 2 H+ [periplasm] -> 2 H+ [cytosol] + Nicotinamide adenine dinucleotide [cytosol] + Nicotinamide adenine dinucleotide phosphate - reduced [cytosol]. NAD(P) transhydrogenase (periplasm) (EC 1.6.1.1), encoded by WP_072341819.1 and WP_072341822.1.
- H+ + Nicotinamide adenine dinucleotide phosphate - reduced + Oxidized thioredoxin -> Nicotinamide adenine dinucleotide phosphate + Reduced thioredoxin in the cytosol. Thioredoxin reductase (NADPH) (EC 1.8.1.9), encoded by WP_072339514.1 or WP_072339923.1 or WP_072343906.1 or WP_084603419.1 or (WP_072339514.1 and WP_072341860.1) or (WP_072339514.1 and WP_072343906.1).
- 2 H+ [cytosol] + 2 Ferricytochrome c [cytosol] + Ubiquinol [cytosol] -> 2 H+ [extracellular space] + 2 Ferrocytochrome c C42H53FeN8O6S2 [cytosol] + Ubiquinone [cytosol]. CYO1a, no gene assigned.
- 0.5 O2 + 2 Ferrocytochrome c C42H53FeN8O6S2 -> H2O + 2 Ferricytochrome c in the cytosol. CYO1b, encoded by WP_072345477.1 and WP_072345479.1 and WP_072345483.1 and WP_084603614.1.
- 2 H+ [cytosol] + Menaquinol 8 [cytosol] + 0.5 O2 [cytosol] -> H2O [cytosol] + Menaquinone 8 [cytosol] + 2 H+ [periplasm]. Cytochrome oxidase bd (menaquinol-8: 2 protons) (periplasm), encoded by WP_072346444.1 and WP_072346943.1.
- L-Lactate + Menaquinone 8 -> Menaquinol 8 + Pyruvate in the cytosol. L-Lactate dehydrogenase (menaquinone) (EC 1.1.2.3), encoded by WP_072346489.1.
- H+ + Menaquinone 8 + Nicotinamide adenine dinucleotide - reduced -> Menaquinol 8 + Nicotinamide adenine dinucleotide in the cytosol. NADH dehydrogenase (menaquinone-8 & 0 protons), encoded by WP_072338420.1.